Heme O biosynthesis in Christiangramia salexigens

Class: Porphyrin-containing compound metabolism. Proteins placed by automatic annotation (unreviewed entries).

Sub-pathway: heme O from protoheme
Step 1 of 1: heme o synthase (EC 2.5.1.141). Genes: ctaB (LPB144_08205, A0A1L3J5H0)
  heme b + (2E,6E)-farnesyl diphosphate + H2O = Fe(II)-heme o + diphosphate [RHEA:28070]
